# Photosynthesis > photophosphorylation > photosystem II > photosynthetic acclimation > non-photochemical quenching (NPQ) > qH-type antenna quenching > regulatory protein (LCNP)

Organism: Arabidopsis thaliana
Source: MapMan bin assignment (MapMan store resource 532)

Genes assigned to this bin (1):
- CHL (chloroplastic lipocalin)

Identifier: 1.1.1.5.3.2.1
Parent bin: Photosynthesis > photophosphorylation > photosystem II > photosynthetic acclimation > non-photochemical quenching (NPQ) > qH-type antenna quenching
